Organism: Prasinoderma coloniale
Source: MapMan bin assignment (PLAZA 5.0)

Genes assigned to this bin (1):
- PRCOL_00001995

MapMan bin: Protein modification > acetylation > NatC N-terminal acetylase complex > catalytic component NAA30
Identifier: 18.2.3.1
Parent bin: Protein modification > acetylation > NatC N-terminal acetylase complex
